Protein homeostasis > ubiquitin-proteasome system > ubiquitin-fold protein conjugation > ubiquitin conjugation (ubiquitylation) > polyubiquitination > Ubc13-Uev1 conjugating E2 complex > component Ubc13
Lotus japonicus, MapMan bin assignment (PLAZA 5.0)

Identifier: 19.2.2.1.5.1.1
Parent bin: Protein homeostasis > ubiquitin-proteasome system > ubiquitin-fold protein conjugation > ubiquitin conjugation (ubiquitylation) > polyubiquitination > Ubc13-Uev1 conjugating E2 complex

Genes assigned to this bin (2):
- Lj3g0018652
- Lj3g0012764
